Organism: Triticum dicoccoides
Source: MapMan bin assignment (PLAZA 5.0)

Genes assigned to this bin (15):
LOC119298815 LOC119307071 LOC119325256 LOC119357025 LOC119368802 TRIDC2AG022810 TRIDC2AG031140 TRIDC5AG025830 TRIDC5AG035910 TRIDC5AG059980 TRIDC5BG026960 TRIDC5BG037770 TRIDC5BG037780 TRIDC5BG064150 TRIDC6AG038290

MapMan bin: Protein homeostasis > ubiquitin-proteasome system > ubiquitin-fold protein conjugation > ubiquitin conjugation (ubiquitylation) > ubiquitin-ligase E3 activities > RBR-type E3 ligase activities > plant-specific E3 ubiquitin ligase (RSL/RFA)
Identifier: 19.2.2.1.4.4.4
Parent bin: Protein homeostasis > ubiquitin-proteasome system > ubiquitin-fold protein conjugation > ubiquitin conjugation (ubiquitylation) > ubiquitin-ligase E3 activities > RBR-type E3 ligase activities
